Pathway: Pantothenate and CoA biosynthesis - Methanothrix thermoacetophila
KEGG pathway mtp00770
Organism: Methanothrix thermoacetophila (Prokaryotes > Archaea > Methanobacteriota > Methanothrix)
The steps and any description are KEGG's general ones. This genome's genes are matched to them by orthology.
Class: Metabolism > Metabolism of cofactors and vitamins

Coenzyme A biosynthesis, archaea, 2-oxoisovalerate => 4-phosphopantoate => CoA (module M00914, partly present):
(1) 3-Methyl-2-oxobutanoic acid => 2-Dehydropantoate. Reaction R01226. No gene is listed for this step.
(2) 2-Dehydropantoate <=> (R)-Pantoate. Reaction R02472. No gene is listed for this step.
(3) (R)-Pantoate => (R)-4-Phosphopantoate. ATP + (R)-Pantoate <=> ADP + (R)-4-Phosphopantoate (R09378, EC 2.7.1.169). Catalysed by pantoate kinase: Mthe_1433.
(4) (R)-4-Phosphopantoate => D-4'-Phosphopantothenate. ATP + (R)-4-Phosphopantoate + beta-Alanine <=> AMP + Diphosphate + D-4'-Phosphopantothenate (R09379, EC 6.3.2.36). Catalysed by 4-phosphopantoate---beta-alanine ligase: Mthe_1434.
(5) D-4'-Phosphopantothenate => (R)-4'-Phosphopantothenoyl-L-cysteine. CTP + D-4'-Phosphopantothenate + L-Cysteine <=> CMP + Diphosphate + (R)-4'-Phosphopantothenoyl-L-cysteine (R04231, EC 6.3.2.5). Catalysed by phosphopantothenoylcysteine decarboxylase / phosphopantothenate---cysteine ligase: Mthe_1432.
(6) (R)-4'-Phosphopantothenoyl-L-cysteine => Pantetheine 4'-phosphate. (R)-4'-Phosphopantothenoyl-L-cysteine <=> Pantetheine 4'-phosphate + CO2 (R03269, EC 4.1.1.36). Catalysed by phosphopantothenoylcysteine decarboxylase / phosphopantothenate---cysteine ligase: Mthe_1432.
(7) Pantetheine 4'-phosphate <=> Dephospho-CoA. ATP + Pantetheine 4'-phosphate <=> Diphosphate + Dephospho-CoA (R03035, EC 2.7.7.3). Catalysed by pantetheine-phosphate adenylyltransferase: Mthe_0790.
(8) Dephospho-CoA => CoA. GTP + Dephospho-CoA <=> GDP + CoA (R12608, EC 2.7.1.237). Catalysed by GTP-dependent dephospho-CoA kinase: Mthe_1323.

Further reactions:
L-Valine <=> 3-Methyl-2-oxobutanoic acid. L-Valine + 2-Oxoglutarate <=> 3-Methyl-2-oxobutanoic acid + L-Glutamate (R01214, EC 2.6.1.42). Catalysed by branched-chain amino acid aminotransferase: Mthe_1306.
L-Aspartate => beta-Alanine. L-Aspartate <=> beta-Alanine + CO2 (R00489, EC 4.1.1.11). Catalysed by tyrosine decarboxylase / aspartate 1-decarboxylase: Mthe_1636.
Pyruvate => (S)-2-Acetolactate. (S)-2-Acetolactate + CO2 <=> 2 Pyruvate (R00226, EC 2.2.1.6). Catalysed by acetolactate synthase I/II/III large subunit: Mthe_0110; acetolactate synthase I/III small subunit: Mthe_0111.
(S)-2-Acetolactate => (R)-2,3-Dihydroxy-3-methylbutanoate. (R)-2,3-Dihydroxy-3-methylbutanoate + NADP+ <=> (S)-2-Acetolactate + NADPH + H+ (R04439, EC 1.1.1.86). Catalysed by ketol-acid reductoisomerase: Mthe_0112.
(R)-2,3-Dihydroxy-3-methylbutanoate => 3-Methyl-2-oxobutanoic acid. (R)-2,3-Dihydroxy-3-methylbutanoate <=> 3-Methyl-2-oxobutanoic acid + H2O (R04441, EC 4.2.1.9). Catalysed by dihydroxy-acid dehydratase: Mthe_0673.

Modules complete in this genome:
Valine/isoleucine biosynthesis, pyruvate => valine / 2-oxobutanoate => isoleucine (M00019)
